Glycolysis / Gluconeogenesis in Streptosporangium roseum DSM 43021
Subsystem of EMBL GEMs Streptosporangium roseum DSM 43021, a genome-scale metabolic model of Streptosporangium roseum DSM 43021. It holds 21 reactions and 38 genes.
The model file names no subsystems; reactions are grouped by the subsystem or pathway that their identifiers have in BiGG, VMH, KEGG or MetaCyc, so a group may be only a fragment of its pathway.

reaction | equation | compartment | EC | gene rule | PMID
Alcohol dehydrogenase (ethanol, NADP) | Ethanol + NADP+ ⇌ Acetaldehyde + H+ + NADPH | cytosol | 1.1.1.1, 1.1.1.184, 1.1.1.2 | WP_012887149.1 or WP_012890753.1 or WP_012891913.1 | -
Enolase | D-Glycerate 2-phosphate ⇌ H2O + Phosphoenolpyruvate | cytosol | 4.2.1.11 | WP_012894952.1 | -
Pyruvate kinase | ADP + H+ + Phosphoenolpyruvate → ATP + Pyruvate | cytosol | 2.7.1.40 | WP_012889653.1 or WP_012893486.1 | -
Pyruvate dehydrogenase | CoA + NAD+ + Pyruvate → Acetyl-CoA + CO2 + NADH | cytosol | 2.3.1.12 | WP_012887385.1 and WP_012889355.1 and WP_012893472.1 | -
Phosphoenolpyruvate synthase | ATP + H2O + Pyruvate → AMP + 2 H+ + Phosphoenolpyruvate + Phosphate | cytosol | 2.7.9.2 | WP_012888627.1 or WP_012891484.1 or WP_012891662.1 | -
Fructose-bisphosphate aldolase | D-Fructose 1,6-bisphosphate ⇌ Dihydroxyacetone phosphate + Glyceraldehyde 3-phosphate | cytosol | 4.1.2.13 | WP_012887168.1 or WP_012887906.1 or WP_012889136.1 | -
Triose-phosphate isomerase | Dihydroxyacetone phosphate ⇌ Glyceraldehyde 3-phosphate | cytosol | 5.3.1.1 | WP_012892504.1 or WP_012892505.1 | -
Glyceraldehyde-3-phosphate dehydrogenase | Glyceraldehyde 3-phosphate + NAD+ + Phosphate ⇌ 3-Phospho-D-glyceroyl phosphate + H+ + NADH | cytosol | 1.2.1.59 | WP_012892506.1 | -
Phosphoglycerate kinase | 3-Phospho-D-glycerate + ATP ⇌ 3-Phospho-D-glyceroyl phosphate + ADP | cytosol | 2.7.2.3 | WP_012892505.1 | -
Fructose-bisphosphatase | D-Fructose 1,6-bisphosphate + H2O → D-Fructose 6-phosphate + Phosphate | cytosol | 3.1.3.11 | WP_012894707.1 or WP_012894860.1 | -
Glucose 6 phosphate isomerase | Beta D glucose 6 phosphate ⇌ D-Fructose 6-phosphate | cytosol | 5.3.1.9 | WP_012892484.1 | -
Glucose-6-phosphate isomerase | D-Glucose 6-phosphate ⇌ D-Fructose 6-phosphate | cytosol | 5.3.1.9 | WP_012892484.1 | -
Glycine-cleavage complex | NAD+ + Dihydrolipolprotein → H+ + NADH + Lipoylprotein | cytosol | 1.8.1.4 | WP_012888028.1 and WP_012892316.1 | -
Hexokinase (D-glucose:ATP) | ATP + D-Glucose → ADP + D-Glucose 6-phosphate + H+ | cytosol | 2.7.1.2 | WP_012889411.1 or WP_012890055.1 or WP_012890058.1 or WP_012891533.1 or WP_012894638.1 | -
PEPCK re | GTP + Oxaloacetate → CO2 + GDP + Phosphoenolpyruvate | cytosol | 4.1.1.32 | WP_012894901.1 | -
Phosphoglycerate mutase | D-Glycerate 2-phosphate ⇌ 3-Phospho-D-glycerate | cytosol | 5.4.2.12 | WP_012887708.1 or WP_012893677.1 or WP_012894618.1 or WP_012894832.1 | -
1,4-alpha-glucan branching enzyme (glycogen -> bglycogen) | Glycogen → Branching glycogen | cytosol | 2.4.1.18 | WP_012894550.1 | -
Glycogen debranching enzyme (bglycogen -> glycogen) | Branching glycogen → Glycogen | cytosol | 2.4.1.18 | WP_012893147.1 | -
Glycogen phosphorylase | Glycogen + Phosphate → D-Glucose 1-phosphate | cytosol | - | WP_012894524.1 or WP_012894550.1 | -
Glucose-1-phosphate adenylyltransferase | ATP + D-Glucose 1-phosphate + H+ → ADPglucose + Diphosphate | cytosol | 2.7.7.27 | WP_012892722.1 | -
Glycogen synthase (ADPGlc) | ADPglucose → ADP + Glycogen + H+ | cytosol | 2.4.1.21 | WP_012892947.1 | -

Genes: WP_012887149.1, WP_012890753.1, WP_012891913.1, WP_012894952.1, WP_012887168.1, WP_012887906.1, WP_012889136.1, WP_012894707.1, WP_012894860.1, WP_012892484.1, WP_012892506.1, WP_012888028.1, WP_012892316.1, WP_012894550.1, WP_012894524.1, WP_012892947.1, WP_012893147.1, WP_012892722.1, WP_012889411.1, WP_012890055.1, WP_012890058.1, WP_012891533.1, WP_012894638.1, WP_012887385.1, WP_012889355.1, WP_012893472.1, WP_012894901.1, WP_012892505.1, WP_012887708.1, WP_012893677.1, WP_012894618.1, WP_012894832.1, WP_012888627.1, WP_012891484.1, WP_012891662.1, WP_012889653.1, WP_012893486.1, WP_012892504.1